Transport, Inner Membrane in Neptunomonas qingdaonensis CGMCC 1 10971
Subsystem of EMBL GEMs Neptunomonas qingdaonensis CGMCC 1 10971, a genome-scale metabolic model of Neptunomonas qingdaonensis CGMCC 1 10971. It holds 133 reactions and 69 genes.
The model file names no subsystems; reactions are grouped by the subsystem or pathway that their identifiers have in BiGG, VMH, KEGG or MetaCyc, so a group may be only a fragment of its pathway.

1. 1,2 diacylglycerol transport via flipping (periplasm to cytoplasm, n-C16:1)
   1,2-Diacyl-sn-glycerol (dihexadec-9-enoyl, n-C16:1) [periplasm] => 1,2-Diacyl-sn-glycerol (dihexadec-9-enoyl, n-C16:1) [cytosol]

2. 1,2 diacylglycerol transport via flipping (periplasm to cytoplasm, n-C18:1)
   1,2-Diacyl-sn-glycerol (dioctadec-11-enoyl, n-C18:1) [periplasm] => 1,2-Diacyl-sn-glycerol (dioctadec-11-enoyl, n-C18:1) [cytosol]

3. 2-Acyl-sn-glycero-3-phosphoethanolamine (n-C12:0) transporter via facilitated diffusion (periplasm)
   2-Acyl-sn-glycero-3-phosphoethanolamine (n-C12:0) [periplasm] => 2-Acyl-sn-glycero-3-phosphoethanolamine (n-C12:0) [cytosol]

4. 2-Acyl-sn-glycero-3-phosphoethanolamine (n-C14:0) transporter via facilitated diffusion (periplasm)
   2-Acyl-sn-glycero-3-phosphoethanolamine (n-C14:0) [periplasm] => 2-Acyl-sn-glycero-3-phosphoethanolamine (n-C14:0) [cytosol]

5. 2-Acyl-sn-glycero-3-phosphoethanolamine (n-C14:1) transporter via facilitated diffusion (periplasm)
   2-Acyl-sn-glycero-3-phosphoethanolamine (n-C14:1) [periplasm] => 2-Acyl-sn-glycero-3-phosphoethanolamine (n-C14:1) [cytosol]

6. 2-Acyl-sn-glycero-3-phosphoethanolamine (n-C16:0) transporter via facilitated diffusion (periplasm)
   2-Acyl-sn-glycero-3-phosphoethanolamine (n-C16:0) [periplasm] => 2-Acyl-sn-glycero-3-phosphoethanolamine (n-C16:0) [cytosol]

7. 2-Acyl-sn-glycero-3-phosphoethanolamine (n-C16:1) transporter via facilitated diffusion (periplasm)
   2-Acyl-sn-glycero-3-phosphoethanolamine (n-C16:1) [periplasm] => 2-Acyl-sn-glycero-3-phosphoethanolamine (n-C16:1) [cytosol]

8. 2-Acyl-sn-glycero-3-phosphoethanolamine (n-C18:0) transporter via facilitated diffusion (periplasm)
   2-Acyl-sn-glycero-3-phosphoethanolamine (n-C18:0) [periplasm] => 2-Acyl-sn-glycero-3-phosphoethanolamine (n-C18:0) [cytosol]

9. 2-Acyl-sn-glycero-3-phosphoethanolamine (n-C18:1) transporter via facilitated diffusion (periplasm)
   2-Acyl-sn-glycero-3-phosphoethanolamine (n-C18:1) [periplasm] => 2-Acyl-sn-glycero-3-phosphoethanolamine (n-C18:1) [cytosol]

10. 2-Acyl-sn-glycero-3-phosphoglycerol (n-C18:1) transporter via facilitated diffusion (periplasm)
   2-Acyl-sn-glycero-3-phosphoglycerol (n-C18:1) [periplasm] => 2-Acyl-sn-glycero-3-phosphoglycerol (n-C18:1) [cytosol]

11. D Glycerate 2 phosphate phosphate antiporter periplasm
   Phosphate [cytosol] + D-Glycerate 2-phosphate [periplasm] => D-Glycerate 2-phosphate [cytosol] + Phosphate [periplasm]

12. H+/Isovalerate symport (periplasm)
   H+ [periplasm] + 3-Methylbutanoic acid [periplasm] => H+ [cytosol] + 3-Methylbutanoic acid [cytosol]
   Genes: WP_090724758.1

13. Na+/Isovalerate symport (periplasm)
   Sodium [periplasm] + 3-Methylbutanoic acid [periplasm] => Sodium [cytosol] + 3-Methylbutanoic acid [cytosol]
   Genes: WP_090724758.1

14. 3 Phospho D glycerate phosphate antiporter periplasm
   Phosphate [cytosol] + 3-Phospho-D-glycerate [periplasm] => 3-Phospho-D-glycerate [cytosol] + Phosphate [periplasm]

15. 4 hydroxyphenylacetate transport in via proton symport periplasm
   H+ [periplasm] + 4-Hydroxyphenylacetate [periplasm] => H+ [cytosol] + 4-Hydroxyphenylacetate [cytosol]
   Genes: WP_090728267.1

16. 4-hydroxy-L-threonine transport
   H+ [periplasm] + 4-Hydroxy-L-threonine [periplasm] <=> 4-Hydroxy-L-threonine [cytosol] + H+ [cytosol]

17. Acetoacetate transport via proton symport  (periplasm)
   Acetoacetate [periplasm] + H+ [periplasm] <=> Acetoacetate [cytosol] + H+ [cytosol]
   Genes: WP_090728525.1

18. Cisaconitate transport periplasm
   Cis-Aconitate [periplasm] => Cis-Aconitate [cytosol]

19. Acetate reversible transport via proton symport (periplasm)
   Acetate [periplasm] + H+ [periplasm] <=> Acetate [cytosol] + H+ [cytosol]
   Genes: WP_090724758.1

20. Na+/Acetate symport (periplasm)
   Acetate [periplasm] + Sodium [periplasm] <=> Acetate [cytosol] + Sodium [cytosol]
   Genes: WP_090724758.1

21. D-alanyl-D-alanine (DalaDala) transport via ABC system (periplasm)
   ATP [cytosol] + H2O [cytosol] + D-Alanyl-D-alanine [periplasm] => ADP [cytosol] + D-Alanyl-D-alanine [cytosol] + H+ [cytosol] + Phosphate [cytosol]
   Genes: WP_090725317.1 and WP_090725321.1 and WP_090725325.1 and WP_090725328.1 and WP_090727001.1

22. L-aspartate transport via ABC system (periplasm), EC 3.6.3.21
   ATP [cytosol] + H2O [cytosol] + L-Aspartate [periplasm] => ADP [cytosol] + L-Aspartate [cytosol] + H+ [cytosol] + Phosphate [cytosol]
   Genes: WP_090731089.1 and WP_090731091.1 and WP_090731092.1 and WP_090731094.1

23. L-aspartate transport in via proton symport (periplasm)
   L-Aspartate [periplasm] + H+ [periplasm] => L-Aspartate [cytosol] + H+ [cytosol]
   Genes: WP_090728363.1

24. Butyrate transport via proton symport, reversible (periplasm)
   Butyrate (n-C4:0) [periplasm] + H+ [periplasm] <=> Butyrate (n-C4:0) [cytosol] + H+ [cytosol]
   Genes: WP_090724758.1 or WP_090728525.1

25. Butyrate transport via sodium symport (periplasm)
   Butyrate (n-C4:0) [periplasm] + Sodium [periplasm] => Butyrate (n-C4:0) [cytosol] + Sodium [cytosol]
   Genes: WP_090724758.1

26. Calcium transport via ABC system (periplasm), EC 3.6.3.8
   ATP [cytosol] + H2O [cytosol] + Calcium [periplasm] => ADP [cytosol] + Calcium [cytosol] + H+ [cytosol] + Phosphate [cytosol]
   Genes: WP_090725726.1

27. Catechol transport via diffusion   periplasm
   Catechol [periplasm] <=> Catechol [cytosol]

28. L-Cysteinylglycine (Cys-Gly) transport via ABC system (periplasm)
   ATP [cytosol] + H2O [cytosol] + Cys-Gly [periplasm] => ADP [cytosol] + Cys-Gly [cytosol] + H+ [cytosol] + Phosphate [cytosol]
   Genes: WP_090725317.1 and WP_090725321.1 and WP_090725325.1 and WP_090725328.1 and WP_090727001.1

29. Citrate transport via succinate antiport (periplasm)
   Succinate [cytosol] + Citrate [periplasm] => Citrate [cytosol] + Succinate [periplasm]
   Genes: WP_090729575.1

30. CO2 transporter via diffusion (periplasm)
   CO2 [periplasm] <=> CO2 [cytosol]
   Genes: none (spontaneous)

31. D-alanine transport in via proton symport (periplasm)
   D-Alanine [periplasm] + H+ [periplasm] => D-Alanine [cytosol] + H+ [cytosol]

32. Deoxy D ribose transport via proton symport periplasm
   H+ [periplasm] + Deoxyribose [periplasm] <=> H+ [cytosol] + Deoxyribose [cytosol]

33. Ethanol reversible transport via diffusion (periplasm)
   Ethanol [periplasm] <=> Ethanol [cytosol]
   Genes: none (spontaneous)

34. Fatty-acid--CoA ligase (isobutanoate transport via vectoral Co-A coupling)
   ATP [cytosol] + CoA [cytosol] + H+ [periplasm] + Isobutyrate [periplasm] => AMP [cytosol] + H+ [cytosol] + Diphosphate [cytosol] + Isobutyryl-CoA [cytosol]
   Genes: WP_090724440.1

35. Fatty-acid--CoA ligase (butanoate transport via vectoral Co-A coupling)
   ATP [cytosol] + CoA [cytosol] + Butyrate (n-C4:0) [periplasm] + H+ [periplasm] => AMP [cytosol] + Butanoyl-CoA [cytosol] + H+ [cytosol] + Diphosphate [cytosol]
   Genes: WP_090724440.1

36. Fatty-acid--CoA ligase (isovalerate transport via vectoral Co-A coupling)
   ATP [cytosol] + CoA [cytosol] + H+ [periplasm] + 3-Methylbutanoic acid [periplasm] => AMP [cytosol] + H+ [cytosol] + Diphosphate [cytosol] + Isovaleryl-CoA [cytosol]
   Genes: WP_090724440.1

37. Iron (III) transport via ABC system (GTP) (periplasm)
   GTP [cytosol] + H2O [cytosol] + Fe3+ [periplasm] => Fe3+ [cytosol] + GDP [cytosol] + H+ [cytosol] + Phosphate [cytosol]
   Genes: WP_090728162.1

38. Formamide transport
   Formamide [cytosol] <=> Formamide [periplasm]

39. L-glutamate transport via ABC system (periplasm), EC 3.6.3.21
   ATP [cytosol] + H2O [cytosol] + L-Glutamate [periplasm] => ADP [cytosol] + L-Glutamate [cytosol] + H+ [cytosol] + Phosphate [cytosol]
   Genes: WP_090731089.1 and WP_090731091.1 and WP_090731092.1 and WP_090731094.1

40. L-glutamate transport via proton symport, reversible (periplasm)
   L-Glutamate [periplasm] + H+ [periplasm] <=> L-Glutamate [cytosol] + H+ [cytosol]
   Genes: WP_090728363.1

41. Glycine betaine transport via ABC system (periplasm)
   ATP [cytosol] + H2O [cytosol] + Glycine betaine [periplasm] => ADP [cytosol] + Glycine betaine [cytosol] + H+ [cytosol] + Phosphate [cytosol]
   Genes: WP_090726315.1 and WP_090726316.1 and WP_090726318.1

42. Glycerol-3-phosphate : phosphate antiporter (periplasm)
   Phosphate [cytosol] + Glycerol 3-phosphate [periplasm] => Glycerol 3-phosphate [cytosol] + Phosphate [periplasm]

43. Glycerol transport via channel (periplasm)
   Glycerol [cytosol] <=> Glycerol [periplasm]
   Genes: none (spontaneous)

44. Guanine transport via diffusion (periplasm)
   Guanine [periplasm] <=> Guanine [cytosol]

45. Bicarbonate transport (Na/HCO3 cotransport periplasme)
   Sodium [periplasm] + Bicarbonate [periplasm] => Bicarbonate [cytosol] + Sodium [cytosol]
   Genes: WP_090726387.1

46. H2O transport via diffusion (periplasm)
   H2O [periplasm] <=> H2O [cytosol]
   Genes: none (spontaneous)

47. H2s transport (periplasm)
   Hydrogen sulfide [cytosol] => Hydrogen sulfide [periplasm]
   Genes: none (spontaneous)

48. Hydrogen transport diffusion (periplasm)
   H2 [periplasm] <=> H2 [cytosol]
   Genes: none (spontaneous)

49. Hexanoate transport via proton symport, reversible (periplasm)
   H+ [periplasm] + Hexanoate (n-C6:0) [periplasm] <=> H+ [cytosol] + Hexanoate (n-C6:0) [cytosol]
   Genes: WP_090728525.1

50. L-histidine transport via ABC system (periplasm), EC 3.6.3.21
   ATP [cytosol] + H2O [cytosol] + L-Histidine [periplasm] => ADP [cytosol] + H+ [cytosol] + L-Histidine [cytosol] + Phosphate [cytosol]
   Genes: WP_090731089.1 and WP_090731091.1 and WP_090731092.1 and WP_090731094.1

51. L-histidine reversible transport via proton symport (periplasm)
   H+ [periplasm] + L-Histidine [periplasm] <=> H+ [cytosol] + L-Histidine [cytosol]

52. ICITt kt
   H+ [periplasm] + Isocitrate [periplasm] <=> H+ [cytosol] + Isocitrate [cytosol]

53. L-isoleucine transport via ABC system (periplasm)
   ATP [cytosol] + H2O [cytosol] + L-Isoleucine [periplasm] => ADP [cytosol] + H+ [cytosol] + L-Isoleucine [cytosol] + Phosphate [cytosol]
   Genes: (WP_090731089.1 and WP_090731091.1 and WP_090731092.1 and WP_090731094.1) or (WP_090728947.1 and WP_090728949.1 and WP_090728951.1 and WP_090728953.1 and WP_090728955.1)

54. KDO(2)-lipid IV A transport via ABC system (periplasm)
   ATP [cytosol] + H2O [cytosol] + KDO(2)-lipid IV(A) [cytosol] => ADP [cytosol] + H+ [cytosol] + Phosphate [cytosol] + KDO(2)-lipid IV(A) [periplasm]
   Genes: WP_090723520.1 or WP_090726166.1

55. L-leucine transport via ABC system (periplasm)
   ATP [cytosol] + H2O [cytosol] + L-Leucine [periplasm] => ADP [cytosol] + H+ [cytosol] + L-Leucine [cytosol] + Phosphate [cytosol]
   Genes: (WP_090728947.1 and WP_090728949.1 and WP_090728951.1 and WP_090728953.1) or (WP_090731089.1 and WP_090731091.1 and WP_090731092.1 and WP_090731094.1) or (WP_090728947.1 and WP_090728949.1 and WP_090728951.1 and WP_090728953.1 and WP_090728955.1)

56. Methanol reversible transport via diffusion (periplasm)
   Methanol [periplasm] <=> Methanol [cytosol]
   Genes: none (spontaneous)

57. L-methionine transport via ABC system (periplasm)
   ATP [cytosol] + H2O [cytosol] + L-Methionine [periplasm] => ADP [cytosol] + H+ [cytosol] + L-Methionine [cytosol] + Phosphate [cytosol]
   Genes: WP_090731089.1 and WP_090731091.1 and WP_090731092.1 and WP_090731094.1

58. Nitrate transport in via proton symport (periplasm)
   H+ [periplasm] + Nitrate [periplasm] => H+ [cytosol] + Nitrate [cytosol]
   Genes: WP_090729483.1

59. Oxaloacetate transport via proton symport 2 H  periplasm
   2 H+ [periplasm] + Oxaloacetate [periplasm] => 2 H+ [cytosol] + Oxaloacetate [cytosol]

60. Oxalate:Formate antiporter (periplasm)
   Formate [cytosol] + Oxalate [periplasm] <=> Oxalate [cytosol] + Formate [periplasm]

61. Phosphatidate transport via ABC system (n-C12:0, periplasm)
   ATP [cytosol] + H2O [cytosol] + 1,2-didodecanoyl-sn-glycerol 3-phosphate [cytosol] => ADP [cytosol] + H+ [cytosol] + Phosphate [cytosol] + 1,2-didodecanoyl-sn-glycerol 3-phosphate [periplasm]
   Genes: WP_090723520.1 or WP_090726166.1

62. Phosphatidate transport via ABC system (n-C14:0, periplasm)
   ATP [cytosol] + H2O [cytosol] + 1,2-ditetradecanoyl-sn-glycerol 3-phosphate [cytosol] => ADP [cytosol] + H+ [cytosol] + Phosphate [cytosol] + 1,2-ditetradecanoyl-sn-glycerol 3-phosphate [periplasm]
   Genes: WP_090723520.1 or WP_090726166.1

63. Phosphatidate transport via ABC system (n-C14:1, periplasm)
   ATP [cytosol] + H2O [cytosol] + 1,2-ditetradec-7-enoyl-sn-glycerol 3-phosphate [cytosol] => ADP [cytosol] + H+ [cytosol] + Phosphate [cytosol] + 1,2-ditetradec-7-enoyl-sn-glycerol 3-phosphate [periplasm]
   Genes: WP_090723520.1 or WP_090726166.1

64. Phosphatidate transport via ABC system (n-C16:0, periplasm)
   ATP [cytosol] + H2O [cytosol] + 1,2-dihexadecanoyl-sn-glycerol 3-phosphate [cytosol] => ADP [cytosol] + H+ [cytosol] + Phosphate [cytosol] + 1,2-dihexadecanoyl-sn-glycerol 3-phosphate [periplasm]
   Genes: WP_090723520.1 or WP_090726166.1

65. Phosphatidate transport via ABC system (n-C16:1, periplasm)
   ATP [cytosol] + H2O [cytosol] + 1,2-dihexadec-9-enoyl-sn-glycerol 3-phosphate [cytosol] => ADP [cytosol] + H+ [cytosol] + Phosphate [cytosol] + 1,2-dihexadec-9-enoyl-sn-glycerol 3-phosphate [periplasm]
   Genes: WP_090723520.1 or WP_090726166.1

66. Phosphatidate transport via ABC system (n-C18:0, periplasm)
   ATP [cytosol] + H2O [cytosol] + 1,2-dioctadecanoyl-sn-glycerol 3-phosphate [cytosol] => ADP [cytosol] + H+ [cytosol] + Phosphate [cytosol] + 1,2-dioctadecanoyl-sn-glycerol 3-phosphate [periplasm]
   Genes: WP_090723520.1 or WP_090726166.1

67. Phosphatidate transport via ABC system (n-C18:1, periplasm)
   ATP [cytosol] + H2O [cytosol] + 1,2-dioctadec-11-enoyl-sn-glycerol 3-phosphate [cytosol] => ADP [cytosol] + H+ [cytosol] + Phosphate [cytosol] + 1,2-dioctadec-11-enoyl-sn-glycerol 3-phosphate [periplasm]
   Genes: WP_090723520.1 or WP_090726166.1

68. Phenylacetic acid transport via sodium symport MSF
   Sodium [periplasm] + Phenylacetic acid [periplasm] <=> Sodium [cytosol] + Phenylacetic acid [cytosol]

69. Phosphatidylethanolamine transport via ABC system (n-C12:0, periplasm)
   ATP [cytosol] + H2O [cytosol] + Phosphatidylethanolamine (didodecanoyl, n-C12:0) [cytosol] => ADP [cytosol] + H+ [cytosol] + Phosphate [cytosol] + Phosphatidylethanolamine (didodecanoyl, n-C12:0) [periplasm]
   Genes: WP_090723520.1 or WP_090726166.1

70. Phosphatidylethanolamine transport via ABC system (n-C14:0, periplasm)
   ATP [cytosol] + H2O [cytosol] + Phosphatidylethanolamine (ditetradecanoyl, n-C14:0) [cytosol] => ADP [cytosol] + H+ [cytosol] + Phosphate [cytosol] + Phosphatidylethanolamine (ditetradecanoyl, n-C14:0) [periplasm]
   Genes: WP_090723520.1 or WP_090726166.1

71. Phosphatidylethanolamine transport via ABC system (n-C14:1, periplasm)
   ATP [cytosol] + H2O [cytosol] + Phosphatidylethanolamine (ditetradec-7-enoyl, n-C14:1) [cytosol] => ADP [cytosol] + H+ [cytosol] + Phosphate [cytosol] + Phosphatidylethanolamine (ditetradec-7-enoyl, n-C14:1) [periplasm]
   Genes: WP_090723520.1 or WP_090726166.1

72. Phosphatidylethanolamine transport via ABC system (n-C16:0, periplasm)
   ATP [cytosol] + H2O [cytosol] + Phosphatidylethanolamine (dihexadecanoyl, n-C16:0) [cytosol] => ADP [cytosol] + H+ [cytosol] + Phosphate [cytosol] + Phosphatidylethanolamine (dihexadecanoyl, n-C16:0) [periplasm]
   Genes: WP_090723520.1 or WP_090726166.1

73. Phosphatidylethanolamine transport via ABC system (n-C16:1, periplasm)
   ATP [cytosol] + H2O [cytosol] + Phosphatidylethanolamine (dihexadec-9enoyl, n-C16:1) [cytosol] => ADP [cytosol] + H+ [cytosol] + Phosphate [cytosol] + Phosphatidylethanolamine (dihexadec-9enoyl, n-C16:1) [periplasm]
   Genes: WP_090723520.1 or WP_090726166.1

74. Phosphatidylethanolamine transport via ABC system (n-C18:0, periplasm)
   ATP [cytosol] + H2O [cytosol] + Phosphatidylethanolamine (dioctadecanoyl, n-C18:0) [cytosol] => ADP [cytosol] + H+ [cytosol] + Phosphate [cytosol] + Phosphatidylethanolamine (dioctadecanoyl, n-C18:0) [periplasm]
   Genes: WP_090723520.1 or WP_090726166.1

75. Phosphatidylethanolamine transport via ABC system (n-C18:1, periplasm)
   ATP [cytosol] + H2O [cytosol] + Phosphatidylethanolamine (dioctadec-11-enoyl, n-C18:1) [cytosol] => ADP [cytosol] + H+ [cytosol] + Phosphate [cytosol] + Phosphatidylethanolamine (dioctadec-11-enoyl, n-C18:1) [periplasm]
   Genes: WP_090723520.1 or WP_090726166.1

76. Phosphatidylglycerol transport via ABC system (n-C12:0, periplasm)
   ATP [cytosol] + H2O [cytosol] + Phosphatidylglycerol (didodecanoyl, n-C12:0) [cytosol] => ADP [cytosol] + H+ [cytosol] + Phosphate [cytosol] + Phosphatidylglycerol (didodecanoyl, n-C12:0) [periplasm]
   Genes: WP_090723520.1 or WP_090726166.1

77. Phosphatidylglycerol transport via ABC system (n-C14:0, periplasm)
   ATP [cytosol] + H2O [cytosol] + Phosphatidylglycerol (ditetradecanoyl, n-C14:0) [cytosol] => ADP [cytosol] + H+ [cytosol] + Phosphate [cytosol] + Phosphatidylglycerol (ditetradecanoyl, n-C14:0) [periplasm]
   Genes: WP_090723520.1 or WP_090726166.1

78. Phosphatidylglycerol transport via ABC system (n-C14:1, periplasm)
   ATP [cytosol] + H2O [cytosol] + Phosphatidylglycerol (ditetradec-7-enoyl, n-C14:1) [cytosol] => ADP [cytosol] + H+ [cytosol] + Phosphate [cytosol] + Phosphatidylglycerol (ditetradec-7-enoyl, n-C14:1) [periplasm]
   Genes: WP_090723520.1 or WP_090726166.1

79. Phosphatidylglycerol transport via ABC system (n-C16:0, periplasm)
   ATP [cytosol] + H2O [cytosol] + Phosphatidylglycerol (dihexadecanoyl, n-C16:0) [cytosol] => ADP [cytosol] + H+ [cytosol] + Phosphate [cytosol] + Phosphatidylglycerol (dihexadecanoyl, n-C16:0) [periplasm]
   Genes: WP_090723520.1 or WP_090726166.1

80. Phosphatidylglycerol transport via ABC system (n-C16:1, periplasm)
   ATP [cytosol] + H2O [cytosol] + Phosphatidylglycerol (dihexadec-9-enoyl, n-C16:1) [cytosol] => ADP [cytosol] + H+ [cytosol] + Phosphate [cytosol] + Phosphatidylglycerol (dihexadec-9-enoyl, n-C16:1) [periplasm]
   Genes: WP_090723520.1 or WP_090726166.1

81. Phosphatidylglycerol transport via ABC system (n-C18:0, periplasm)
   ATP [cytosol] + H2O [cytosol] + Phosphatidylglycerol (dioctadecanoyl, n-C18:0) [cytosol] => ADP [cytosol] + H+ [cytosol] + Phosphate [cytosol] + Phosphatidylglycerol (dioctadecanoyl, n-C18:0) [periplasm]
   Genes: WP_090723520.1 or WP_090726166.1

82. Phosphatidylglycerol transport via ABC system (n-C18:1, periplasm)
   ATP [cytosol] + H2O [cytosol] + Phosphatidylglycerol (dioctadec-11-enoyl, n-C18:1) [cytosol] => ADP [cytosol] + H+ [cytosol] + Phosphate [cytosol] + Phosphatidylglycerol (dioctadec-11-enoyl, n-C18:1) [periplasm]
   Genes: WP_090723520.1 or WP_090726166.1

83. Phosphatidylglycerophosphate transport via ABC system (n-C12:0, periplasm)
   ATP [cytosol] + H2O [cytosol] + Phosphatidylglycerophosphate (didodecanoyl, n-C12:0) [cytosol] => ADP [cytosol] + H+ [cytosol] + Phosphate [cytosol] + Phosphatidylglycerophosphate (didodecanoyl, n-C12:0) [periplasm]
   Genes: WP_090723520.1 or WP_090726166.1

84. Phosphatidylglycerophosphate transport via ABC system (n-C14:0, periplasm)
   ATP [cytosol] + H2O [cytosol] + Phosphatidylglycerophosphate (ditetradecanoyl, n-C14:0) [cytosol] => ADP [cytosol] + H+ [cytosol] + Phosphate [cytosol] + Phosphatidylglycerophosphate (ditetradecanoyl, n-C14:0) [periplasm]
   Genes: WP_090723520.1 or WP_090726166.1

85. Phosphatidylglycerophosphate transport via ABC system (n-C14:1, periplasm)
   ATP [cytosol] + H2O [cytosol] + Phosphatidylglycerophosphate (ditetradec-7-enoyl, n-C14:1) [cytosol] => ADP [cytosol] + H+ [cytosol] + Phosphate [cytosol] + Phosphatidylglycerophosphate (ditetradec-7-enoyl, n-C14:1) [periplasm]
   Genes: WP_090723520.1 or WP_090726166.1

86. Phosphatidylglycerophosphate transport via ABC system (n-C16:0, periplasm)
   ATP [cytosol] + H2O [cytosol] + Phosphatidylglycerophosphate (dihexadecanoyl, n-C16:0) [cytosol] => ADP [cytosol] + H+ [cytosol] + Phosphate [cytosol] + Phosphatidylglycerophosphate (dihexadecanoyl, n-C16:0) [periplasm]
   Genes: WP_090723520.1 or WP_090726166.1

87. Phosphatidylglycerophosphate transport via ABC system (n-C16:1, periplasm)
   ATP [cytosol] + H2O [cytosol] + Phosphatidylglycerophosphate (dihexadec-9-enoyl, n-C16:1) [cytosol] => ADP [cytosol] + H+ [cytosol] + Phosphate [cytosol] + Phosphatidylglycerophosphate (dihexadec-9-enoyl, n-C16:1) [periplasm]
   Genes: WP_090723520.1 or WP_090726166.1

88. Phosphatidylglycerophosphate transport via ABC system (n-C18:0, periplasm)
   ATP [cytosol] + H2O [cytosol] + Phosphatidylglycerophosphate (dioctadecanoyl, n-C18:0) [cytosol] => ADP [cytosol] + H+ [cytosol] + Phosphate [cytosol] + Phosphatidylglycerophosphate (dioctadecanoyl, n-C18:0) [periplasm]
   Genes: WP_090723520.1 or WP_090726166.1

89. Phosphatidylglycerophosphate transport via ABC system (n-C18:1, periplasm)
   ATP [cytosol] + H2O [cytosol] + Phosphatidylglycerophosphate (dioctadec-11-enoyl, n-C18:1) [cytosol] => ADP [cytosol] + H+ [cytosol] + Phosphate [cytosol] + Phosphatidylglycerophosphate (dioctadec-11-enoyl, n-C18:1) [periplasm]
   Genes: WP_090723520.1 or WP_090726166.1

90. Phosphate transport in via three Na+ symporter (periplasm)
   3 Sodium [periplasm] + Phosphate [periplasm] => 3 Sodium [cytosol] + Phosphate [cytosol]
   Genes: WP_090725232.1

91. H+/Propionate symporter (periplasm)
   H+ [periplasm] + Propionate (n-C3:0) [periplasm] => H+ [cytosol] + Propionate (n-C3:0) [cytosol]
   Genes: WP_090724758.1

92. Na+/Propionate symporter (periplasm)
   Sodium [periplasm] + Propionate (n-C3:0) [periplasm] => Sodium [cytosol] + Propionate (n-C3:0) [cytosol]
   Genes: WP_090723755.1 or WP_090724758.1

93. Propanol transport in via proton symport (periplasm)
   H+ [periplasm] + 1-Propanol [periplasm] => H+ [cytosol] + 1-Propanol [cytosol]

94. L-proline transport via ABC system (periplasm)
   ATP [cytosol] + H2O [cytosol] + L-Proline [periplasm] => ADP [cytosol] + H+ [cytosol] + Phosphate [cytosol] + L-Proline [cytosol]
   Genes: (WP_090726315.1 and WP_090726316.1 and WP_090726318.1) or (WP_090731089.1 and WP_090731091.1 and WP_090731092.1 and WP_090731094.1)

95. L-proline reversible transport via proton symport (periplasm)
   H+ [periplasm] + L-Proline [periplasm] <=> H+ [cytosol] + L-Proline [cytosol]
   Genes: WP_090729750.1

96. L-Prolinylglycine (Pro-Gly) transport via ABC system (periplasm)
   ATP [cytosol] + H2O [cytosol] + L-Prolinylglycine [periplasm] => ADP [cytosol] + H+ [cytosol] + Phosphate [cytosol] + L-Prolinylglycine [cytosol]
   Genes: WP_090725317.1 and WP_090725321.1 and WP_090725325.1 and WP_090725328.1 and WP_090727001.1

97. Na+/Proline-L symporter (periplasm)
   Sodium [periplasm] + L-Proline [periplasm] => Sodium [cytosol] + L-Proline [cytosol]
   Genes: WP_090723755.1

98. Putrescine transport via ABC system (periplasm), EC 3.6.3.31
   ATP [cytosol] + H2O [cytosol] + Putrescine [periplasm] => ADP [cytosol] + H+ [cytosol] + Phosphate [cytosol] + Putrescine [cytosol]
   Genes: WP_090723950.1 or (WP_090723945.1 and WP_090723947.1 and WP_090723950.1 and WP_090724224.1) or (WP_090724935.1 and WP_090724938.1 and WP_090724941.1 and WP_090724944.1) or (WP_090724935.1 and WP_090724938.1 and WP_090724941.1 and WP_090724949.1) or (WP_090729735.1 and WP_090729737.1 and WP_090729740.1 and WP_090729742.1)

99. Pyruvate reversible transport via proton symport (periplasm)
   H+ [periplasm] + Pyruvate [periplasm] <=> H+ [cytosol] + Pyruvate [cytosol]
   Genes: WP_090724758.1

100. Pyruvate transport via sodium symport
   Sodium [periplasm] + Pyruvate [periplasm] => Sodium [cytosol] + Pyruvate [cytosol]
   Genes: WP_090724758.1

101. Taurine transport via ABC system (periplasm), EC 3.6.3.36
   ATP [cytosol] + H2O [cytosol] + Taurine [periplasm] => ADP [cytosol] + H+ [cytosol] + Phosphate [cytosol] + Taurine [cytosol]

102. L-tyrosine reversible transport via proton symport (periplasm)
   H+ [periplasm] + L-Tyrosine [periplasm] <=> H+ [cytosol] + L-Tyrosine [cytosol]
   Genes: WP_090729003.1

103. L-valine transport via ABC system (periplasm)
   ATP [cytosol] + H2O [cytosol] + L-Valine [periplasm] => ADP [cytosol] + H+ [cytosol] + Phosphate [cytosol] + L-Valine [cytosol]
   Genes: (WP_090731089.1 and WP_090731091.1 and WP_090731092.1 and WP_090731094.1) or (WP_090728947.1 and WP_090728949.1 and WP_090728951.1 and WP_090728953.1 and WP_090728955.1)

104. L-arabinose transport via proton symport (periplasm)
   L-Arabinose [periplasm] + H+ [periplasm] <=> L-Arabinose [cytosol] + H+ [cytosol]
   Genes: WP_090729810.1

105. L-arabinose transport via proton antiport (periplasm)
   L-Arabinose [cytosol] + H+ [periplasm] => H+ [cytosol] + L-Arabinose [periplasm]
   Genes: WP_090723441.1

106. L-arginine transport via ABC system (periplasm), EC 3.6.3.21
   ATP [cytosol] + H2O [cytosol] + L-Arginine [periplasm] => ADP [cytosol] + L-Arginine [cytosol] + H+ [cytosol] + Phosphate [cytosol]
   Genes: WP_090731089.1 and WP_090731091.1 and WP_090731092.1 and WP_090731094.1

107. L-arginine transport out via proton antiport (cytoplasm to periplasm)
   L-Arginine [cytosol] + H+ [periplasm] => H+ [cytosol] + L-Arginine [periplasm]
   Genes: WP_090728209.1

108. Cadmium (Cd+2) transport out via proton antiport (periplasm)
   Cadmium [cytosol] + H+ [periplasm] + Potassium [periplasm] => H+ [cytosol] + Potassium [cytosol] + Cadmium [periplasm]
   Genes: WP_090726385.1 and WP_090728434.1 and WP_090728435.1 and WP_090728832.1

109. Ammonium transport out via K+ antiport (periplasm)
   Potassium [cytosol] + Ammonium [periplasm] => Ammonium [cytosol] + Potassium [periplasm]
   Genes: WP_090726242.1

110. Cobalt transport out via proton antiporter (periplasm)
   Co2+ [cytosol] + H+ [periplasm] + Potassium [periplasm] => H+ [cytosol] + Potassium [cytosol] + Co2+ [periplasm]
   Genes: WP_090726385.1 and WP_090728434.1 and WP_090728435.1 and WP_090728832.1

111. Iron(II) transport out via antiport (periplasm)
   Fe2+ [cytosol] + H+ [periplasm] + Potassium [periplasm] => H+ [cytosol] + Potassium [cytosol] + Fe2+ [periplasm]
   Genes: WP_090726385.1 and WP_090728434.1 and WP_090728435.1 and WP_090728832.1

112. Iron (II) transport via ABC system (GTP) (periplasm)
   GTP [cytosol] + H2O [cytosol] + Fe2+ [periplasm] => Fe2+ [cytosol] + GDP [cytosol] + H+ [cytosol] + Phosphate [cytosol]
   Genes: WP_090728162.1

113. Nickel transport out via antiport (periplasm)
   Nickel [cytosol] + H+ [periplasm] + Potassium [periplasm] => H+ [cytosol] + Potassium [cytosol] + Nickel [periplasm]
   Genes: WP_090726385.1 and WP_090728434.1 and WP_090728435.1 and WP_090728832.1

114. Zinc transport out via antiport (periplasm)
   Zinc [cytosol] + H+ [periplasm] + Potassium [periplasm] => H+ [cytosol] + Potassium [cytosol] + Zinc [periplasm]
   Genes: WP_090726385.1 and WP_090728434.1 and WP_090728435.1 and WP_090728832.1

115. L-cysteine export via ABC system (cytoplasm to periplasm), EC 3.6.3.21
   ATP [cytosol] + L-Cysteine [cytosol] + H2O [cytosol] => ADP [cytosol] + H+ [cytosol] + Phosphate [cytosol] + L-Cysteine [periplasm]
   Genes: WP_090723134.1 and WP_090723137.1

116. L-cysteine uptake via ABC system (periplasm), EC 3.6.3.21
   ATP [cytosol] + H2O [cytosol] + L-Cysteine [periplasm] => ADP [cytosol] + L-Cysteine [cytosol] + H+ [cytosol] + Phosphate [cytosol]

117. L-cysteine export via facilitated transport
   L-Cysteine [cytosol] => L-Cysteine [periplasm]
   Genes: WP_090725878.1

118. D-arabinose transport via proton symport (periplasm)
   H+ [periplasm] + D Arabinose [periplasm] => H+ [cytosol] + D Arabinose [cytosol]
   Genes: WP_090729810.1

119. D-arabinose transport via proton antiport (periplasm)
   H+ [periplasm] + D Arabinose [cytosol] => H+ [cytosol] + D Arabinose [periplasm]
   Genes: WP_090723441.1

120. Glutathione export via ABC system (cytoplasm to periplasm)
   ATP [cytosol] + Reduced glutathione [cytosol] + H2O [cytosol] => ADP [cytosol] + H+ [cytosol] + Phosphate [cytosol] + Reduced glutathione [periplasm]
   Genes: WP_090723134.1 and WP_090723137.1

121. Reduced glutathione via ABC system (periplasm)
   ATP [cytosol] + H2O [cytosol] + Reduced glutathione [periplasm] => ADP [cytosol] + Reduced glutathione [cytosol] + H+ [cytosol] + Phosphate [cytosol]
   Genes: WP_090726999.1 and WP_090727001.1 and WP_090727004.1 and WP_090727495.1

122. Indole transport via proton symport, irreversible (periplasm)
   H+ [cytosol] + Indole [cytosol] => H+ [periplasm] + Indole [periplasm]
   Genes: WP_090723789.1 or (WP_090723787.1 and WP_090723789.1) or (WP_090723787.1 and WP_090723789.1 and WP_090726159.1)

123. Indole transport via proton symport, reversible (periplasm)
   H+ [periplasm] + Indole [periplasm] <=> H+ [cytosol] + Indole [cytosol]

124. Lactose transport via proton aniport (periplasm)
   Lactose [cytosol] + H+ [periplasm] => H+ [cytosol] + Lactose [periplasm]
   Genes: WP_090723441.1

125. Lactose transport via proton symport (periplasm)
   H+ [periplasm] + Lactose [periplasm] <=> H+ [cytosol] + Lactose [cytosol]

126. L-lysine transport via ABC system (periplasm), EC 3.6.3.21
   ATP [cytosol] + H2O [cytosol] + L-Lysine [periplasm] => ADP [cytosol] + H+ [cytosol] + L-Lysine [cytosol] + Phosphate [cytosol]
   Genes: WP_090723299.1 and WP_090723302.1 and WP_090723305.1 and WP_090723307.1

127. L-lysine transport out via proton antiport (cytoplasm to periplasm)
   L-Lysine [cytosol] + H+ [periplasm] => H+ [cytosol] + L-Lysine [periplasm]
   Genes: WP_090728209.1 or WP_090730737.1

128. Melibiose transport in via symport (periplasm)
   H+ [periplasm] + Melibiose [periplasm] => H+ [cytosol] + Melibiose [cytosol]

129. Melibiose transport in via antiport (periplasm)
   Melibiose [cytosol] + H+ [periplasm] => H+ [cytosol] + Melibiose [periplasm]
   Genes: WP_090723441.1

130. Spermidine transport via ABC system (periplasm), EC 3.6.3.31
   ATP [cytosol] + H2O [cytosol] + Spermidine [periplasm] => ADP [cytosol] + H+ [cytosol] + Phosphate [cytosol] + Spermidine [cytosol]
   Genes: (WP_090723945.1 and WP_090723947.1 and WP_090723950.1 and WP_090724224.1) or (WP_090729735.1 and WP_090729737.1 and WP_090729740.1 and WP_090729742.1)

131. Spermidine transport out via proton antiport (periplasm)
   Spermidine [cytosol] + H+ [periplasm] => H+ [cytosol] + Spermidine [periplasm]

132. L-threonine transport via ABC system (periplasm)
   ATP [cytosol] + H2O [cytosol] + L-Threonine [periplasm] => ADP [cytosol] + H+ [cytosol] + Phosphate [cytosol] + L-Threonine [cytosol]
   Genes: WP_090728947.1 and WP_090728949.1 and WP_090728951.1 and WP_090728953.1 and WP_090728955.1

133. L-threonine efflux transport via proton antiport (periplasm)
   L-Threonine [cytosol] + H+ [periplasm] => H+ [cytosol] + L-Threonine [periplasm]
   Genes: WP_090726170.1